Butanoate metabolism - Polyergus mexicanus
KEGG pathway pmec00650
Organism: Polyergus mexicanus (Eukaryotes > Animals > Insects > Hymenoptera)
Projected from a reference pathway through KEGG orthologs, so not all of it need apply to this organism.
Class: Metabolism > Carbohydrate metabolism

GABA (gamma-Aminobutyrate) shunt (module M00027, complete in this genome):
1. L-Glutamate => 4-Aminobutanoate. L-Glutamate <=> 4-Aminobutanoate + CO2 (R00261, EC 4.1.1.15). Catalysed by glutamate decarboxylase: Gad1 (138932419).
2. 4-Aminobutanoate <=> Succinate semialdehyde. 4-Aminobutanoate + 2-Oxoglutarate <=> Succinate semialdehyde + L-Glutamate (R01648, EC 2.6.1.19). Catalysed by 4-aminobutyrate aminotransferase / (S)-3-amino-2-methylpropionate transaminase: 138938622, 138938710.
3. Succinate semialdehyde => Succinate. Succinate semialdehyde + NAD+ + H2O <=> Succinate + NADH + H+ (R00713, EC 1.2.1.24). Catalysed by succinate-semialdehyde dehydrogenase: Ssadh (138933681).

Ketone body biosynthesis, acetyl-CoA => acetoacetate/3-hydroxybutyrate/acetone (module M00088, partly present):
1. Acetyl-CoA <=> Acetoacetyl-CoA. 2 Acetyl-CoA <=> CoA + Acetoacetyl-CoA (R00238, EC 2.3.1.9). Catalysed by acetyl-CoA C-acetyltransferase: Acat2 (138936800), 138941103, Acat1 (138943348).
2. Acetoacetyl-CoA + Acetyl-CoA => (S)-3-Hydroxy-3-methylglutaryl-CoA. (S)-3-Hydroxy-3-methylglutaryl-CoA + CoA <=> Acetyl-CoA + H2O + Acetoacetyl-CoA (R01978, EC 2.3.3.10). Catalysed by hydroxymethylglutaryl-CoA synthase: Hmgs (138941074).
3. (S)-3-Hydroxy-3-methylglutaryl-CoA => Acetoacetate + Acetyl-CoA. (S)-3-Hydroxy-3-methylglutaryl-CoA <=> Acetyl-CoA + Acetoacetate (R01360, EC 4.1.3.4). Catalysed by hydroxymethylglutaryl-CoA lyase: Hmgcl (138936205).
4. Acetoacetate <=> (R)-3-Hydroxybutanoate. (R)-3-Hydroxybutanoate + NAD+ <=> Acetoacetate + NADH + H+ (R01361, EC 1.1.1.30). Catalysed by 3-hydroxybutyrate dehydrogenase: 138935345.
5. From the product of step 3: Acetoacetate => Acetone. Reaction R01366. No gene is listed for this step.

Further reactions:
  Acetoacetate <=> Acetoacetyl-CoA. Succinyl-CoA + Acetoacetate <=> Succinate + Acetoacetyl-CoA (R00410, EC 2.8.3.5). Catalysed by 3-oxoacid CoA-transferase: Scot (138938734).
  Butanoyl-CoA => Crotonoyl-CoA. Butanoyl-CoA + FAD <=> FADH2 + Crotonoyl-CoA (R01175, EC 1.3.8.1). Catalysed by butyryl-CoA dehydrogenase: Arc42 (138938544).
  Crotonoyl-CoA <=> (S)-3-Hydroxybutanoyl-CoA. (S)-3-Hydroxybutanoyl-CoA <=> Crotonoyl-CoA + H2O (R03026, EC 4.2.1.17). Catalysed by enoyl-CoA hydratase: Echs1 (138936083); enoyl-CoA hydratase / long-chain 3-hydroxyacyl-CoA dehydrogenase: Mtpalpha (138931874).
  2-Oxoglutarate => 2-Hydroxyglutarate. 2-Hydroxyglutarate + FAD <=> 2-Oxoglutarate + FADH2 (R03534, EC 1.1.99.2). Catalysed by 2-hydroxyglutarate dehydrogenase: L2hgdh (138942320).

Modules complete in this genome:
  GABA (gamma-Aminobutyrate) shunt (M00027)
